Propanoate degradation in Cryobacterium lactosi

Class: Organic acid metabolism. Proteins placed by automatic annotation (unreviewed entries).

Member: aconitate hydratase (EC 4.2.1.3). Genes: acnA (E3T61_03305, A0A4R9BYG1)
  citrate = D-threo-isocitrate [RHEA:10336]
Member: methylisocitrate lyase (EC 4.1.3.30). Genes: prpB (E3T61_11665, A0A4R9BR09)
  (2S,3R)-3-hydroxybutane-1,2,3-tricarboxylate = pyruvate + succinate [RHEA:16809]
Member: 3-isopropylmalate dehydratase (EC 4.2.1.33). Genes: leuC (E3T61_06875, A0A4R9BW14)
  (2R,3S)-3-isopropylmalate = (2S)-2-isopropylmalate [RHEA:32287]
